Organism: Vaccinium macrocarpon
Source: MapMan bin assignment (PLAZA 5.0)

Genes assigned to this bin (2):
- vmacro05551
- vmacro18074

MapMan bin: Carbohydrate metabolism > mannose metabolism > phosphomannose isomerase (PMI)
Identifier: 3.6.1
Parent bin: Carbohydrate metabolism > mannose metabolism
